Pathway: Xylene degradation - Paralysiella testudinis
KEGG pathway ptes00622
Organism: Paralysiella testudinis (Prokaryotes > Bacteria > Betaproteobacteria > Paralysiella)
Projected from a reference pathway through KEGG orthologs, so not all of it need apply to this organism.
Class: Metabolism > Xenobiotics biodegradation and metabolism

Catechol meta-cleavage, catechol => acetyl-CoA / 4-methylcatechol => propanoyl-CoA (module M00569, complete in this genome)
1. Catechol => 2-Hydroxymuconate semialdehyde. Catechol + Oxygen <=> 2-Hydroxymuconate semialdehyde (R00816, EC 1.13.11.2). Catalysed by catechol 2,3-dioxygenase: JQU52_04870.
2. 2-Hydroxymuconate semialdehyde => 2-Hydroxymuconate. 2-Hydroxymuconate semialdehyde + NAD+ + H2O <=> 2-Hydroxymuconate + NADH + H+ (R02762, EC 1.2.1.85). Catalysed by aminomuconate-semialdehyde/2-hydroxymuconate-6-semialdehyde dehydrogenase: JQU52_04875.
3. 2-Hydroxymuconate <=> gamma-Oxalocrotonate (R03966, EC 5.3.2.6). Catalysed by 4-oxalocrotonate tautomerase: JQU52_04860.
4. gamma-Oxalocrotonate => 2-Hydroxy-2,4-pentadienoate. gamma-Oxalocrotonate <=> 2-Hydroxy-2,4-pentadienoate + CO2 (R02602, EC 4.1.1.77). Catalysed by 2-oxo-3-hexenedioate decarboxylase: dmpH (JQU52_04855).
5. 2-Hydroxy-2,4-pentadienoate => 4-Hydroxy-2-oxopentanoate. 2-Hydroxy-2,4-pentadienoate + H2O <=> 4-Hydroxy-2-oxopentanoate (R02601, EC 4.2.1.80). Catalysed by 2-oxopent-4-enoate/cis-2-oxohex-4-enoate hydratase: dmpE (JQU52_04880).
6. 4-Hydroxy-2-oxopentanoate => Pyruvate + Acetaldehyde. Acetaldehyde + Pyruvate <=> 4-Hydroxy-2-oxopentanoate (R00750, EC 4.1.3.39). Catalysed by 4-hydroxy-2-oxovalerate/4-hydroxy-2-oxohexanoate aldolase: dmpG (JQU52_04850).
7. Acetaldehyde <=> Acetyl-CoA. Acetaldehyde + CoA + NAD+ <=> Acetyl-CoA + NADH + H+ (R00228, EC 1.2.1.10). Catalysed by acetaldehyde/propanal dehydrogenase: JQU52_04845.
8. New starting compound: 4-Methylcatechol => 2-Hydroxy-5-methyl-cis,cis-muconic semialdehyde. 4-Methylcatechol + Oxygen <=> 2-Hydroxy-5-methyl-cis,cis-muconic semialdehyde (R05295, EC 1.13.11.2). Catalysed by catechol 2,3-dioxygenase: JQU52_04870.
9. 2-Hydroxy-5-methyl-cis,cis-muconic semialdehyde => 2-Hydroxy-5-methyl-cis,cis-muconate. 2-Hydroxy-5-methyl-cis,cis-muconic semialdehyde + NAD+ + H2O <=> 2-Hydroxy-5-methyl-cis,cis-muconate + NADH + H+ (R05353, EC 1.2.1.85). Catalysed by aminomuconate-semialdehyde/2-hydroxymuconate-6-semialdehyde dehydrogenase: JQU52_04875.
10. 2-Hydroxy-5-methyl-cis,cis-muconate <=> 2-Oxo-5-methyl-cis-muconate (R05389, EC 5.3.2.6). Catalysed by 4-oxalocrotonate tautomerase: JQU52_04860.
11. 2-Oxo-5-methyl-cis-muconate => 2-Hydroxy-cis-hex-2,4-dienoate. 2-Oxo-5-methyl-cis-muconate <=> 2-Hydroxy-cis-hex-2,4-dienoate + CO2 (R05374, EC 4.1.1.77). Catalysed by 2-oxo-3-hexenedioate decarboxylase: dmpH.
12. 2-Hydroxy-cis-hex-2,4-dienoate => 4-Hydroxy-2-oxohexanoic acid. 2-Hydroxy-cis-hex-2,4-dienoate + H2O <=> 4-Hydroxy-2-oxohexanoic acid (R05864, EC 4.2.1.132). Catalysed by 2-oxopent-4-enoate/cis-2-oxohex-4-enoate hydratase: dmpE.
13. 4-Hydroxy-2-oxohexanoic acid => Pyruvate + Propanal. Propanal + Pyruvate <=> 4-Hydroxy-2-oxohexanoic acid (R05298, EC 4.1.3.43). Catalysed by 4-hydroxy-2-oxovalerate/4-hydroxy-2-oxohexanoate aldolase: dmpG.
14. Propanal <=> Propanoyl-CoA. Propanal + NAD+ + CoA <=> Propanoyl-CoA + NADH + H+ (R09097, EC 1.2.1.87). Catalysed by acetaldehyde/propanal dehydrogenase: JQU52_04845.

Further reactions
* 2,3-Dihydroxytoluene => 2-Hydroxy-6-keto-2,4-heptadienoate. 2,3-Dihydroxytoluene + Oxygen <=> 2-Hydroxy-6-keto-2,4-heptadienoate (R04089, EC 1.13.11.2). Catalysed by catechol 2,3-dioxygenase: JQU52_04870.

Compounds on the reference map, across all species
Pyruvate; Acetyl-CoA; Acetaldehyde; Propanoyl-CoA; Propanal; 2-Hydroxy-2,4-pentadienoate; Toluate; 2,3-Dihydroxytoluene; 4-Hydroxy-2-oxopentanoate; 2-Hydroxy-6-keto-2,4-heptadienoate; p-Cymene; p-Cumic alcohol; 4-Isopropylbenzaldehyde; p-Cumate; cis-2,3-Dihydroxy-2,3-dihydro-p-cumate; 2,3-Dihydroxy-p-cumate; 2-Hydroxy-3-carboxy-6-oxo-7-methylocta-2,4-dienoate; 2-Hydroxy-6-oxo-7-methylocta-2,4-dienoate; 1,6-Dihydroxy-5-methylcyclohexa-2,4-dienecarboxylate; cis-1,2-Dihydroxy-4-methylcyclohexa-3,5-diene-1-carboxylate; 4-Methylcatechol; 1,2-Dihydroxy-6-methylcyclohexa-3,5-dienecarboxylate; p-Xylene; 4-Methylbenzyl alcohol; p-Tolualdehyde; 2-Hydroxy-5-methyl-cis,cis-muconic semialdehyde; 4-Hydroxy-2-oxohexanoic acid; m-Xylene; 3-Methylbenzaldehyde; m-Methylbenzoate; o-Xylene; 2-Methylbenzyl alcohol; 2-Methylbenzaldehyde; o-Toluate; 3-Methylbenzyl alcohol; 2-Hydroxy-5-methyl-cis,cis-muconate; 2-Oxo-5-methyl-cis-muconate; 2-Hydroxy-cis-hex-2,4-dienoate

Modules complete in this genome
* Catechol meta-cleavage, catechol => acetyl-CoA / 4-methylcatechol => propanoyl-CoA (M00569)

Related pathways
* Glycolysis / Gluconeogenesis; Citrate cycle (TCA cycle); Toluene degradation; Propanoate metabolism
